A KEGG organism pathway
Organism: Lotus japonicus (Eukaryotes > Plants > Eudicots > Pea family)
Projected from a reference pathway through KEGG orthologs, so not all of it need apply to this organism.

[Reactions]
Phosphatidylcholine <=> Arachidonate. Phosphatidylcholine + H2O <=> 1-Acyl-sn-glycero-3-phosphocholine + Arachidonate (R01317, EC 3.1.1.4). Catalysed by secretory phospholipase A2: Lj2g3v0914160.1, Lj4g3v3015210.1, Lj5g3v0197020.1; TAG lipase / steryl ester hydrolase / phospholipase A2 / LPA acyltransferase: Lj1g3v4202350.1, Lj0g3v0247869.1, Lj0g3v0247879.1, Lj5g3v1806990.1.
Prostaglandin H2 <=> Prostaglandin E2 (R02265, EC 5.3.99.3). Catalysed by microsomal prostaglandin-E synthase 2: Lj1g3v2195290.1, Lj0g3v0281619.1.
Prostaglandin E2 => Prostaglandin F2alpha. Prostaglandin F2alpha + NADP+ <=> Prostaglandin E2 + NADPH + H+ (R02581, EC 1.1.1.184, 1.1.1.189). Catalysed by carbonyl reductase 1: Lj2g3v0126340.1, Lj4g3v0510200.1, Lj1g3v4457750.1.
Leukotriene A4 => Leukotriene B4. Leukotriene A4 + H2O <=> Leukotriene B4 (R03057, EC 3.3.2.6). Catalysed by leukotriene-A4 hydrolase: Lj5g3v2292580.1.
Leukotriene C4 => Leukotriene D4. Leukotriene C4 + H2O <=> Leukotriene D4 + L-Glutamate (R09875, EC 3.4.19.14). Catalysed by gamma-glutamyltranspeptidase / glutathione hydrolase / leukotriene-C4 hydrolase: Lj0g3v0143209.1, Lj2g3v0894400.1.

This pathway is Arachidonic acid metabolism - Lotus japonicus.
KEGG pathway lja00590
Class: Metabolism > Lipid metabolism
